Glycerophospholipid metabolism in Chitinibacter fontanus

Class: Membrane lipid metabolism. Proteins placed by automatic annotation (unreviewed entries).

Member: glycerol-3-phosphate dehydrogenase [NAD(P)(+)] (EC 1.1.1.94); glycerol-3-phosphate dehydrogenase (NAD(+)) (EC 1.1.1.8). Genes: gpsA (HZU75_15595, A0A7D5VCI7)
  sn-glycerol 3-phosphate + NAD(+) = dihydroxyacetone phosphate + NADH + H(+) [RHEA:11092]
  sn-glycerol 3-phosphate + NADP(+) = dihydroxyacetone phosphate + NADPH + H(+) [RHEA:11096]
